Pathway: Taurine and hypotaurine metabolism - Liquorilactobacillus mali
KEGG pathway lmal00430
Organism: Liquorilactobacillus mali (Prokaryotes > Bacteria > Bacilli > Liquorilactobacillus)
The steps and any description are KEGG's general ones. This genome's genes are matched to them by orthology.
Only part of this genome's gene assignments is listed here.
Class: Metabolism > Metabolism of other amino acids

Phosphate acetyltransferase-acetate kinase pathway, acetyl-CoA => acetate (module M00579, complete in this genome)
1) Acetyl-CoA <=> Acetyl phosphate. Acetyl-CoA + Orthophosphate <=> CoA + Acetyl phosphate (R00230, EC 2.3.1.8). Catalysed by phosphate acetyltransferase: pta (LM596_03480).
2) Acetyl phosphate <=> Acetate. ATP + Acetate <=> ADP + Acetyl phosphate (R00315, EC 2.7.2.1). Catalysed by acetate kinase: LM596_02420, LM596_03695, LM596_08440, LM596_09925.

Further reactions
  L-Alanine <=> Pyruvate. L-Alanine + NAD+ + H2O <=> Pyruvate + Ammonia + NADH + H+ (R00396, EC 1.4.1.1). Catalysed by alanine dehydrogenase: LM596_00225.

Modules complete in this genome
  Phosphate acetyltransferase-acetate kinase pathway, acetyl-CoA => acetate (M00579)
